Betaine biosynthesis via choline pathway in Fuscovulum blasticum DSM 2131

Class: Amine and polyamine biosynthesis. Proteins placed by automatic annotation (unreviewed entries).

Sub-pathway: betaine aldehyde from choline (cytochrome c reductase route)
Step 1 of 1: choline dehydrogenase (EC 1.1.99.1). Genes: betA (C5F44_09690, A0A2T4J8N5)
  choline + A = betaine aldehyde + AH2 [RHEA:17433]

Sub-pathway: betaine from betaine aldehyde
Step 1 of 1: betaine-aldehyde dehydrogenase (EC 1.2.1.8). Genes: betB (C5F44_09685, A0A2T4J8P7)
  betaine aldehyde + NAD(+) + H2O = glycine betaine + NADH + 2 H(+) [RHEA:15305]

Not placed at a step:
Other members. Genes: betI (C5F44_09680, A0A2T4J8S7)
